Phospholipid metabolism in Saccharopolyspora karakumensis

Class: Lipid metabolism. Proteins placed by automatic annotation (unreviewed entries).

Other members. Genes: pgsA (E1202_18725, A0A4V2YWR1)
